Lipopolysaccharide biosynthesis in Neolewinella litorea

Class: Bacterial outer membrane biogenesis. Proteins placed by automatic annotation (unreviewed entries).

Member: 3-deoxy-8-phosphooctulonate synthase (EC 2.5.1.55). Genes: E4021_00685 (A0A4S4NPX9)
  D-arabinose 5-phosphate + phosphoenolpyruvate + H2O = 3-deoxy-alpha-D-manno-2-octulosonate-8-phosphate + phosphate [RHEA:14053]
